Thiamine diphosphate biosynthesis in Alteripontixanthobacter maritimus

Class: Cofactor biosynthesis. Proteins placed by automatic annotation (unreviewed entries).

Sub-pathway: thiamine phosphate from 4-amino-2-methyl-5-diphosphomethylpyrimidine and 4-methyl-5-(2-phosphoethyl)-thiazole
Step 1 of 1: thiamine phosphate synthase (EC 2.5.1.3). Genes: thiE (HME9302_00921, A0A369Q8Y7)
  2-[(2R,5Z)-2-carboxy-4-methylthiazol-5(2H)-ylidene]ethyl phosphate + 4-amino-2-methyl-5-(diphosphooxymethyl)pyrimidine + 2 H(+) = thiamine phosphate + CO2 + diphosphate [RHEA:47844]
  4-methyl-5-(2-phosphooxyethyl)-thiazole + 4-amino-2-methyl-5-(diphosphooxymethyl)pyrimidine + H(+) = thiamine phosphate + diphosphate [RHEA:22328]
  2-(2-carboxy-4-methylthiazol-5-yl)ethyl phosphate + 4-amino-2-methyl-5-(diphosphooxymethyl)pyrimidine + 2 H(+) = thiamine phosphate + CO2 + diphosphate [RHEA:47848]

Sub-pathway: thiamine diphosphate from thiamine phosphate
Step 1 of 1: thiamine-phosphate kinase (EC 2.7.4.16). Genes: thiL (HME9302_01671, A0A369Q6W8)
  thiamine phosphate + ATP = thiamine diphosphate + ADP [RHEA:15913]

Not placed at a step:
Member: phosphomethylpyrimidine synthase (EC 4.1.99.17). Genes: thiC (HME9302_01916, A0A369Q761)
  5-amino-1-(5-phospho-beta-D-ribosyl)imidazole + S-adenosyl-L-methionine = 4-amino-2-methyl-5-(phosphooxymethyl)pyrimidine + CO + 5'-deoxyadenosine + formate + L-methionine + 3 H(+) [RHEA:24840]
Member: thiazole synthase (EC 2.8.1.10). Genes: thiG (HME9302_02404, A0A369QC84)
  [ThiS sulfur-carrier protein]-C-terminal-Gly-aminoethanethioate + 2-iminoacetate + 1-deoxy-D-xylulose 5-phosphate = [ThiS sulfur-carrier protein]-C-terminal Gly-Gly + 2-[(2R,5Z)-2-carboxy-4-methylthiazol-5(2H)-ylidene]ethyl phosphate + 2 H2O + H(+) [RHEA:26297]
Other members. Genes: thiD (HME9302_01735, A0A369QAH7)
